Carnitine biosynthesis in Strongyloides papillosus

Class: Amine and polyamine biosynthesis. Proteins placed by automatic annotation (unreviewed entries).

Member: trimethyllysine dioxygenase (EC 1.14.11.8). Genes: A0A0N5BRA2
  N(6),N(6),N(6)-trimethyl-L-lysine + 2-oxoglutarate + O2 = (3S)-3-hydroxy-N(6),N(6),N(6)-trimethyl-L-lysine + succinate + CO2 [RHEA:14181]
Other members. Genes: A0A0N5CH02
